Organism: Lacibacter sediminis. Proteins placed by automatic annotation (unreviewed entries).

Sub-pathway: FAD from FMN
Step 1 of 1: FAD synthase (EC 2.7.7.2); riboflavin kinase (EC 2.7.1.26). Genes: H4075_14215 (A0A7G5XCM6)
  FMN + ATP + H(+) = FAD + diphosphate [RHEA:17237]
  riboflavin + ATP = FMN + ADP + H(+) [RHEA:14357]

Pathway: FAD biosynthesis (cofactor biosynthesis) in Lacibacter sediminis.
